L-tyrosine biosynthesis in Flexivirga caeni

Class: Amino-acid biosynthesis. Proteins placed by automatic annotation (unreviewed entries).

Sub-pathway: (4-hydroxyphenyl)pyruvate from prephenate (NAD(+) route)
Step 1 of 1: prephenate dehydrogenase (EC 1.3.1.12). Genes: EFY87_08395 (A0A3M9MBJ6)
  prephenate + NAD(+) = 3-(4-hydroxyphenyl)pyruvate + CO2 + NADH [RHEA:13869]
